Target: CLASRP
Organism: Homo sapiens
Evidence: text mining, prediction, high-throughput screens or automatic expansion of pathway diagrams; not curated as such by hand
Identifier: Q8N2M8
Protein name: CLK4-associating serine/arginine rich protein

Text-mined or predicted regulation:
AKT1 (RAC-alpha serine/threonine-protein kinase) acts on CLASRP [NetworKIN; PMID 17570479]
ATM (Serine-protein kinase ATM) acts on CLASRP [NetworKIN; PMID 17570479]
CDK1 (Cyclin-dependent kinase 1) acts on CLASRP [NetworKIN; PMID 17570479]
CDK2 (Cyclin-dependent kinase 2) acts on CLASRP [NetworKIN; PMID 17570479]
GSK3B (Glycogen synthase kinase-3 beta) acts on CLASRP [NetworKIN; PMID 17570479]
PRKCA (Protein kinase C alpha type) acts on CLASRP [NetworKIN; PMID 17570479]
PRKDC (DNA-dependent protein kinase catalytic subunit) acts on CLASRP [NetworKIN; PMID 17570479]
RPS6KA3 (Ribosomal protein S6 kinase alpha-3) acts on CLASRP [NetworKIN; PMID 17570479]
Transcription factors without a cited paper, each regulates transcription of CLASRP: CTCF, E2F1, EGR1, ETS1, FOXA1, HNF4A, MITF, SPI1, STAT1, TFAP2C [PAZAR, DoRothEA confidence D]; E2F4 [ARACNe-GTEx, PAZAR, DoRothEA confidence D]; GATA3 [HOCOMOCO, PAZAR, DoRothEA confidence C]